Organism: Solanum lycopersicum
Source: MapMan bin assignment (PLAZA 5.0)

Genes assigned to this bin (1):
- LOC101255767 (zinc finger CCCH domain-containing protein 16)

MapMan bin: Protein translocation > nucleus > nucleocytoplasmic transport > nuclear pore complex (NPC) > cytoplasmic filaments > nucleoporin (CG1)
Identifier: 23.5.1.1.7.2
Parent bin: Protein translocation > nucleus > nucleocytoplasmic transport > nuclear pore complex (NPC) > cytoplasmic filaments
